# Cysteine and methionine metabolism - Xanthomonas phaseoli
KEGG pathway xph00270
Organism: Xanthomonas phaseoli (Prokaryotes > Bacteria > other Gammaproteobacteria > Xanthomonas)
Derived from the reference map by orthology, which does not show that the pathway is active here.
Class: Metabolism > Amino acid metabolism

Cysteine and methionine are sulfur-containing amino acids. Cysteine is synthesized from serine through different pathways in different organism groups. In bacteria and plants, cysteine is converted from serine (via acetylserine) by transfer of hydrogen sulfide. In animals, methionine-derived homocysteine is used as sulfur source and its condensation product with serine (cystathionine) is converted to cysteine. Cysteine is metabolized to pyruvate in multiple routes. Methionine is an essential amino acid, which animals cannot synthesize. In bacteria and plants, methionine is synthesized from aspartate. S-Adenosylmethionine (SAM), synthesized from methionine and ATP, is a methyl group donor in many important transfer reactions including DNA methylation for regulation of gene expression. SAM may also be used to regenerate methionine in the methionine salvage pathway.

Methionine salvage pathway (module M00034, complete in this genome)
1) L-Methionine => S-Adenosyl-L-methionine. Orthophosphate + Diphosphate + S-Adenosyl-L-methionine <=> ATP + L-Methionine + H2O (R00177, EC 2.5.1.6). Catalysed by S-adenosylmethionine synthetase: metK (XppCFBP6546_07370).
2) S-Adenosyl-L-methionine => S-Adenosylmethioninamine. S-Adenosyl-L-methionine + H+ <=> S-Adenosylmethioninamine + CO2 (R00178, EC 4.1.1.50). Catalysed by S-adenosylmethionine decarboxylase: speD (XppCFBP6546_09335).
3) S-Adenosylmethioninamine => 5'-Methylthioadenosine. S-Adenosylmethioninamine + Putrescine <=> 5'-Methylthioadenosine + Spermidine (R01920, EC 2.5.1.16). Catalysed by spermidine synthase: speE (XppCFBP6546_14780).
4) 5'-Methylthioadenosine => 5-Methylthio-D-ribose. Reaction R01401. No gene is listed for this step.
5) 5-Methylthio-D-ribose => S-Methyl-5-thio-D-ribose 1-phosphate. Reaction R04143. No gene is listed for this step.
* Alternative to steps 4-5: 5'-Methylthioadenosine => S-Methyl-5-thio-D-ribose 1-phosphate. 5'-Methylthioadenosine + Orthophosphate <=> Adenine + S-Methyl-5-thio-D-ribose 1-phosphate (R01402, EC 2.4.2.28). Catalysed by purine-nucleoside/S-methyl-5'-thioadenosine phosphorylase / adenosine deaminase: pgeF (XppCFBP6546_17960).
6) S-Methyl-5-thio-D-ribose 1-phosphate <=> S-Methyl-5-thio-D-ribulose 1-phosphate (R04420, EC 5.3.1.23). Catalysed by methylthioribose-1-phosphate isomerase: mtnA (XppCFBP6546_18455).
7) S-Methyl-5-thio-D-ribulose 1-phosphate => 2,3-Diketo-5-methylthiopentyl-1-phosphate. S-Methyl-5-thio-D-ribulose 1-phosphate <=> 2,3-Diketo-5-methylthiopentyl-1-phosphate + H2O (R07392, EC 4.2.1.109). Catalysed by methylthioribulose-1-phosphate dehydratase: XppCFBP6546P_20000 (XppCFBP6546_20000).
8) 2,3-Diketo-5-methylthiopentyl-1-phosphate => 2-Hydroxy-3-keto-5-methylthiopentenyl-1-phosphate. Reaction R07393. No gene is listed for this step.
9) 2-Hydroxy-3-keto-5-methylthiopentenyl-1-phosphate => 1,2-Dihydroxy-5-(methylthio)pent-1-en-3-one. Reaction R07394. No gene is listed for this step.
* Alternative to steps 8-9: 2,3-Diketo-5-methylthiopentyl-1-phosphate => 1,2-Dihydroxy-5-(methylthio)pent-1-en-3-one. 2,3-Diketo-5-methylthiopentyl-1-phosphate + H2O <=> 1,2-Dihydroxy-5-(methylthio)pent-1-en-3-one + Orthophosphate (R07395, EC 3.1.3.77). Catalysed by enolase-phosphatase E1: mtnC (XppCFBP6546_19990).
10) 1,2-Dihydroxy-5-(methylthio)pent-1-en-3-one => 4-Methylthio-2-oxobutanoic acid. 1,2-Dihydroxy-5-(methylthio)pent-1-en-3-one + Oxygen <=> 4-Methylthio-2-oxobutanoic acid + Formate (R07364, EC 1.13.11.54). Catalysed by 1,2-dihydroxy-3-keto-5-methylthiopentene dioxygenase: XppCFBP6546P_19995 (XppCFBP6546_19995).
11) 4-Methylthio-2-oxobutanoic acid => L-Methionine. 4-Methylthio-2-oxobutanoic acid + L-Glutamate <=> L-Methionine + 2-Oxoglutarate (R07396, EC 2.6.1.57). Catalysed by aromatic-amino-acid transaminase: XppCFBP6546P_11295 (XppCFBP6546_11295).

Cysteine biosynthesis, homocysteine + serine => cysteine (module M00338, complete in this genome)
1) L-Serine + L-Homocysteine => L-Cystathionine. L-Serine + L-Homocysteine <=> L-Cystathionine + H2O (R01290, EC 4.2.1.22). Catalysed by cystathionine beta-synthase: XppCFBP6546P_16305 (XppCFBP6546_16305).
2) L-Cystathionine <=> L-Cysteine. L-Cystathionine + H2O <=> L-Cysteine + Ammonia + 2-Oxobutanoate (R01001, EC 4.4.1.1). Catalysed by cystathionine gamma-lyase: XppCFBP6546P_16310 (XppCFBP6546_16310).

Methionine biosynthesis, aspartate => homoserine => methionine (module M00017, partly present)
1) L-Aspartate => 4-Phospho-L-aspartate. ATP + L-Aspartate <=> ADP + 4-Phospho-L-aspartate (R00480, EC 2.7.2.4). Catalysed by bifunctional aspartokinase / homoserine dehydrogenase 1: thrA (XppCFBP6546_19890); bifunctional diaminopimelate decarboxylase / aspartate kinase: XppCFBP6546P_21355 (XppCFBP6546_21355).
2) 4-Phospho-L-aspartate => L-Aspartate 4-semialdehyde. L-Aspartate 4-semialdehyde + Orthophosphate + NADP+ <=> 4-Phospho-L-aspartate + NADPH + H+ (R02291, EC 1.2.1.11). Catalysed by aspartate-semialdehyde dehydrogenase: XppCFBP6546P_22285 (XppCFBP6546_22285).
3) L-Aspartate 4-semialdehyde <=> L-Homoserine. L-Homoserine + NAD+ <=> L-Aspartate 4-semialdehyde + NADH + H+ (R01773, EC 1.1.1.3). Catalysed by homoserine dehydrogenase: XppCFBP6546P_20590 (XppCFBP6546_20590); bifunctional aspartokinase / homoserine dehydrogenase 1: thrA. Alternatively: L-Homoserine + NADP+ <=> L-Aspartate 4-semialdehyde + NADPH + H+ (R01775, EC 1.1.1.3). Catalysed by homoserine dehydrogenase: XppCFBP6546P_20590; bifunctional aspartokinase / homoserine dehydrogenase 1: thrA.
4) L-Homoserine <=> O-Succinyl-L-homoserine. Succinyl-CoA + L-Homoserine <=> CoA + O-Succinyl-L-homoserine (R01777, EC 2.3.1.46). Catalysed by homoserine O-acetyltransferase/O-succinyltransferase: XppCFBP6546P_01360 (XppCFBP6546_01360), XppCFBP6546P_20580 (XppCFBP6546_20580).
5) O-Succinyl-L-homoserine => L-Cystathionine. O-Succinyl-L-homoserine + L-Cysteine <=> L-Cystathionine + Succinate (R03260, EC 2.5.1.48). Catalysed by cystathionine gamma-synthase: XppCFBP6546P_20585 (XppCFBP6546_20585).
6) From the product of step 3: L-Homoserine => O-Phospho-L-homoserine. ATP + L-Homoserine <=> ADP + O-Phospho-L-homoserine (R01771, EC 2.7.1.39). Catalysed by homoserine kinase: XppCFBP6546P_19895 (XppCFBP6546_19895).
7) O-Phospho-L-homoserine => L-Cystathionine. Reaction R13363. No gene is listed for this step.
8) L-Cystathionine => L-Homocysteine. Reaction R01286. No gene is listed for this step.
9) L-Homocysteine => L-Methionine. 5-Methyltetrahydrofolate + L-Homocysteine <=> Tetrahydrofolate + L-Methionine (R00946, EC 2.1.1.13). Catalysed by 5-methyltetrahydrofolate--homocysteine methyltransferase: XppCFBP6546P_03610 (XppCFBP6546_03610), metH (XppCFBP6546_03615). Alternatively: 5-Methyltetrahydropteroyltri-L-glutamate + L-Homocysteine <=> Tetrahydropteroyltri-L-glutamate + L-Methionine (R04405, EC 2.1.1.14). Catalysed by 5-methyltetrahydropteroyltriglutamate--homocysteine methyltransferase: XppCFBP6546P_10190 (XppCFBP6546_10190).

Further reactions
* S-Adenosyl-L-homocysteine => L-Homocysteine. S-Adenosyl-L-homocysteine + H2O <=> Adenosine + L-Homocysteine (R00192, EC 3.13.2.1). Catalysed by adenosylhomocysteinase: XppCFBP6546P_07420 (XppCFBP6546_07420).
* O-Acetyl-L-serine + Hydrogen sulfide => L-Cysteine. O-Acetyl-L-serine + Hydrogen sulfide <=> L-Cysteine + Acetate (R00897, EC 2.5.1.47). Catalysed by cysteine synthase: cysK (XppCFBP6546_17555), XppCFBP6546P_16195 (XppCFBP6546_16195).
* 5'-Methylthioadenosine => 5'-S-Methyl-5'-thioinosine. 5'-Methylthioadenosine + H2O <=> 5'-S-Methyl-5'-thioinosine + Ammonia (R09660, EC 3.5.4.31). Catalysed by 5-methylthioadenosine/S-adenosylhomocysteine deaminase: XppCFBP6546P_01125 (XppCFBP6546_01125).
* 5'-S-Methyl-5'-thioinosine => S-Methyl-5-thio-D-ribose 1-phosphate. 5'-S-Methyl-5'-thioinosine + Orthophosphate <=> Hypoxanthine + S-Methyl-5-thio-D-ribose 1-phosphate (R09668, EC 2.4.2.44). Catalysed by 5'-methylthioinosine phosphorylase: XppCFBP6546P_04755 (XppCFBP6546_04755).
* 1,2-Dihydroxy-5-(methylthio)pent-1-en-3-one => 3-(Methylthio)propanoate. 1,2-Dihydroxy-5-(methylthio)pent-1-en-3-one + Oxygen <=> 3-(Methylthio)propanoate + Formate + CO (R07363, EC 1.13.11.53). Catalysed by 1,2-dihydroxy-3-keto-5-methylthiopentene dioxygenase: XppCFBP6546P_19995.
* L-Homocysteine => L-Methionine. S-Methyl-L-methionine + L-Homocysteine <=> 2 L-Methionine (R11063, EC 2.1.1.10). Catalysed by homocysteine S-methyltransferase: mmuM (XppCFBP6546_04445).
* S-Inosyl-L-homocysteine => S-Adenosyl-L-homocysteine. S-Adenosyl-L-homocysteine + H2O <=> S-Inosyl-L-homocysteine + Ammonia (R00193, EC 3.5.4.28). Catalysed by 5-methylthioadenosine/S-adenosylhomocysteine deaminase: XppCFBP6546P_01125.
* L-Homoserine => O-Acetyl-L-homoserine. Acetyl-CoA + L-Homoserine <=> CoA + O-Acetyl-L-homoserine (R01776, EC 2.3.1.31). Catalysed by homoserine O-acetyltransferase/O-succinyltransferase: XppCFBP6546P_01360, XppCFBP6546P_20580.
* O-Acetyl-L-homoserine => L-Homocysteine. O-Acetyl-L-homoserine + Thiosulfate + Thioredoxin + H+ <=> L-Homocysteine + Sulfite + Thioredoxin disulfide + Acetate (R02026). Catalysed by cystathionine gamma-synthase: XppCFBP6546P_20585.
* O-Acetyl-L-homoserine => L-Cystathionine. O-Acetyl-L-homoserine + L-Cysteine <=> L-Cystathionine + Acetate (R03217, EC 2.5.1.48). Catalysed by cystathionine gamma-synthase: XppCFBP6546P_20585.
* O-Succinyl-L-homoserine => 2-Oxobutanoate. O-Succinyl-L-homoserine + H2O <=> 2-Oxobutanoate + Succinate + Ammonia (R00999, EC 2.5.1.48). Catalysed by cystathionine gamma-synthase: XppCFBP6546P_20585.
* 2-Oxobutanoate <=> (S)-2-Aminobutanoate. (S)-2-Aminobutanoate + 2-Oxoglutarate <=> 2-Oxobutanoate + L-Glutamate (R10991, EC 2.6.1.42). Catalysed by branched-chain amino acid aminotransferase: XppCFBP6546P_06875 (XppCFBP6546_06875).
* (S)-2-Aminobutanoate => gamma-L-Glutamyl-L-2-aminobutyrate. ATP + L-Glutamate + (S)-2-Aminobutanoate <=> ADP + Orthophosphate + gamma-L-Glutamyl-L-2-aminobutyrate (R10993, EC 6.3.2.2). Catalysed by glutamate---cysteine ligase: XppCFBP6546P_16570 (XppCFBP6546_16570).
* O-Succinyl-L-homoserine => L-Homocysteine. O-Succinyl-L-homoserine + Hydrogen sulfide <=> L-Homocysteine + Succinate (R01288, EC 2.5.1.48). Catalysed by cystathionine gamma-synthase: XppCFBP6546P_20585.
* L-Cysteine <=> Pyruvate. L-Cysteine + H2O <=> Hydrogen sulfide + Pyruvate + Ammonia (R00782, EC 4.4.1.1, 4.4.1.28). Catalysed by cystathionine gamma-lyase: XppCFBP6546P_16310; L-cysteine desulfidase: XppCFBP6546P_16195.
* Mercaptopyruvate => Pyruvate. Mercaptopyruvate + Thioredoxin <=> Hydrogen sulfide + Pyruvate + Thioredoxin disulfide (R03105, EC 2.8.1.2). Catalysed by thiosulfate/3-mercaptopyruvate sulfurtransferase: XppCFBP6546P_18210 (XppCFBP6546_18210).
* L-Cystine => Thiocysteine. L-Cystine + H2O <=> Pyruvate + Ammonia + Thiocysteine (R02408, EC 4.4.1.1). Catalysed by cystathionine gamma-lyase: XppCFBP6546P_16310.
* L-Serine => Dehydroalanine. L-Serine <=> Dehydroalanine + H2O (R00590, EC 4.3.1.17). Catalysed by L-serine dehydratase: XppCFBP6546P_20600 (XppCFBP6546_20600).
* O-Phospho-L-serine <=> 3-Phosphonooxypyruvate. O-Phospho-L-serine + 2-Oxoglutarate <=> 3-Phosphonooxypyruvate + L-Glutamate (R04173, EC 2.6.1.52). Catalysed by phosphoserine aminotransferase: serC (XppCFBP6546_18545).
* 3-Phosphonooxypyruvate <=> 3-Phospho-D-glycerate. 3-Phospho-D-glycerate + NAD+ <=> 3-Phosphonooxypyruvate + NADH + H+ (R01513, EC 1.1.1.95). Catalysed by D-3-phosphoglycerate dehydrogenase / 2-oxoglutarate reductase: XppCFBP6546P_11710 (XppCFBP6546_11710), serA (XppCFBP6546_20020).
* O-Phospho-L-serine => L-Cysteine. O-Phospho-L-serine + Hydrogen sulfide <=> L-Cysteine + Orthophosphate (R07274, EC 2.5.1.47). Catalysed by cysteine synthase: cysK, XppCFBP6546P_16195.
* L-Methionine S-oxide => L-Methionine. L-Methionine + Thioredoxin disulfide + H2O <=> L-Methionine S-oxide + Thioredoxin (R02025, EC 1.8.4.14). Catalysed by L-methionine (R)-S-oxide reductase: XppCFBP6546P_16240 (XppCFBP6546_16240).
* (2R)-3-Sulfolactate <=> 3-Sulfopyruvate. (2R)-3-Sulfolactate + NAD+ <=> 3-Sulfopyruvate + NADH + H+ (R07136, EC 1.1.1.37). Catalysed by malate dehydrogenase: XppCFBP6546P_06460 (XppCFBP6546_06460).

Compounds on the reference map, across all species
S-Adenosyl-L-methionine; S-Adenosyl-L-homocysteine; Pyruvate; L-Alanine; L-Aspartate; Glutathione; Sulfate; L-Serine; L-Methionine; Sulfite; L-Cysteine; 2-Oxobutanoate; L-Homocysteine; 5'-Methylthioadenosine; 3-Phospho-D-glycerate; L-Homoserine; Hydrogen sulfide; Methanethiol; L-Aspartate 4-semialdehyde; L-Cystine; L-Cysteate; 3-Sulfino-L-alanine; D-Cysteine; Mercaptopyruvate; O-Acetyl-L-serine; O-Phospho-L-serine; O-Acetyl-L-homoserine; O-Succinyl-L-homoserine; S-Adenosylmethioninamine; 4-Methylthio-2-oxobutanoic acid; 1-Aminocyclopropane-1-carboxylate; L-Homocystine; Thiocysteine; Dehydroalanine; L-Cystathionine; (S)-2-Aminobutanoate; L-Methionine S-oxide; 4-Phospho-L-aspartate; 5-Methylthio-D-ribose; N-Formylmethionine; 3-Phosphonooxypyruvate; S-Inosyl-L-homocysteine; S-Ribosyl-L-homocysteine; S-Methyl-5-thio-D-ribose 1-phosphate; S-Methyl-5-thio-D-ribulose 1-phosphate; Nicotianamine; Aminoacyl-L-methionine; S-Glutathionyl-L-cysteine; 3-Sulfinylpyruvate; 3-Sulfopyruvate; 3-Mercaptolactate; S-Sulfo-L-cysteine; Ethylene; 3-(Methylthio)propanoate; Sulfur dioxide; 1-Deoxy-D-xylulose 5-phosphate; HSO3-; (S)-3-Sulfolactate; (2R)-3-Sulfolactate; 1,2-Dihydroxy-5-(methylthio)pent-1-en-3-one; 2,3-Diketo-5-methylthiopentyl-1-phosphate; 2-Hydroxy-3-keto-5-methylthiopentenyl-1-phosphate; N-Acyl-L-homoserine lactone; 5'-S-Methyl-5'-thioinosine; gamma-L-Glutamyl-L-2-aminobutyrate; Ophthalmate; S-Methyl-1-thio-D-xylulose 5-phosphate

Modules complete in this genome
* Methionine salvage pathway (M00034)
* Cysteine biosynthesis, homocysteine + serine => cysteine (M00338)

Related pathways
* Glycolysis / Gluconeogenesis; Alanine, aspartate and glutamate metabolism; Glycine, serine and threonine metabolism; Valine, leucine and isoleucine biosynthesis; Taurine and hypotaurine metabolism; Glutathione metabolism; Pyruvate metabolism; Propanoate metabolism; Pantothenate and CoA biosynthesis; Terpenoid backbone biosynthesis; Sulfur metabolism
